Organism: Salibaculum griseiflavum. Proteins placed by automatic annotation (unreviewed entries).

Sub-pathway: glutaryl-CoA from L-lysine
Step 6 of 6: dihydrolipoyllysine-residue succinyltransferase (EC 2.3.1.61). Genes: DFK10_05155 (A0A2V1P528)
  N(6)-[(R)-dihydrolipoyl]-L-lysyl-[protein] + succinyl-CoA = N(6)-[(R)-S(8)-succinyldihydrolipoyl]-L-lysyl-[protein] + CoA [RHEA:15213]

Pathway: L-lysine degradation via saccharopine pathway (amino-acid degradation) in Salibaculum griseiflavum.
